Organism: Nonomuraea aridisoli. Proteins placed by automatic annotation (unreviewed entries).

Member: galactokinase (EC 2.7.1.6). Genes: galK (C1J01_13730, A0A2W2EQ44)
  alpha-D-galactose + ATP = alpha-D-galactose 1-phosphate + ADP + H(+) [RHEA:13553]
Member: UDP-glucose--hexose-1-phosphate uridylyltransferase (EC 2.7.7.12). Genes: galT (C1J01_14600, A0A2W2EYE4)
  alpha-D-galactose 1-phosphate + UDP-alpha-D-glucose = alpha-D-glucose 1-phosphate + UDP-alpha-D-galactose [RHEA:13989]
Member: UDP-glucose 4-epimerase (EC 5.1.3.2). Genes: galE (C1J01_44745, A0A2W2D0Y0), galE (C1J01_27735, A0A2W2DQF9)
  UDP-alpha-D-glucose = UDP-alpha-D-galactose [RHEA:22168]

Pathway: galactose metabolism (carbohydrate metabolism) in Nonomuraea aridisoli.
